Organism: Sequoiadendron giganteum
Source: MapMan bin assignment (PLAZA 5.0)

BASS family (3):
SEGI_19861, SEGI_13894, SEGI_02510

AEC family (22):
SEGI_25785, SEGI_18248, SEGI_02849, SEGI_34418, SEGI_12777, SEGI_10114, SEGI_18860, SEGI_21981, SEGI_25481, SEGI_06771, SEGI_40080, SEGI_37299, SEGI_26360, SEGI_26535, SEGI_30023, SEGI_24587, SEGI_10799, SEGI_26458, SEGI_11180, SEGI_17888, SEGI_40371, SEGI_29717

MapMan bin: Solute transport > carrier-mediated transport > BART superfamily
Identifier: 24.2.5
Parent bin: Solute transport > carrier-mediated transport
Child terms with annotated genes: Solute transport > carrier-mediated transport > BART superfamily > BASS family (3); Solute transport > carrier-mediated transport > BART superfamily > AEC family (22)
